One subsystem of ecModel (Yeast-Species-GEMs, ec_Kluyveromyces_marxianus_GEM), a genome-scale metabolic model of Kluyveromyces marxianus: 887 reactions and 268 genes (part 4 of 6).

- 3.9683e-05 prot_W0T7G3 [cytoplasm] + pmet_r_2489 [endoplasmic reticulum membrane] => H+ [endoplasmic reticulum membrane] + S-adenosyl-L-homocysteine [endoplasmic reticulum membrane] + phosphatidyl-N-methylethanolamine (1-16:1, 2-16:1) [endoplasmic reticulum membrane]. PE methyltransferase (1-16:1, 2-16:1), ER membrane (No2), encoded by OPI3.
- diglyceride (1-16:1, 2-16:1) + CDP-choline => H+ + CMP + phosphatidylcholine (1-16:1, 2-16:1) in the endoplasmic reticulum membrane. cholinephosphotransferase (1-16:1, 2-16:1), ER membrane (EC 2.7.8.1, 2.7.8.2), encoded by EPT1 or CPT1.
- oleoyl-CoA + 1-acyl-sn-glycerol 3-phosphate (16:1) => pmet_r_2335 in the endoplasmic reticulum membrane. 1-acyl-sn-glycerol-3-phosphate acyltransferase (1-16:1, 2-18:1), ER membrane (arm), encoded by SLC1 or ALE1.
- 0.0037037 prot_W0TDL8 [cytoplasm] + pmet_r_2335 [endoplasmic reticulum membrane] => CoA [endoplasmic reticulum membrane] + phosphatidate (1-16:1, 2-18:1) [endoplasmic reticulum membrane]. 1-acyl-sn-glycerol-3-phosphate acyltransferase (1-16:1, 2-18:1), ER membrane (No1), encoded by SLC1.
- 0.0037037 prot_W0TAY5 [cytoplasm] + pmet_r_2335 [endoplasmic reticulum membrane] => CoA [endoplasmic reticulum membrane] + phosphatidate (1-16:1, 2-18:1) [endoplasmic reticulum membrane]. 1-acyl-sn-glycerol-3-phosphate acyltransferase (1-16:1, 2-18:1), ER membrane (No2), encoded by ALE1.
- oleoyl-CoA + glycerol 3-phosphate => CoA + 1-acyl-sn-glycerol 3-phosphate (18:1) in the endoplasmic reticulum membrane. glycerol-3-phosphate acyltransferase (18:1), ER membrane (EC 2.3.1.15, 2.3.1.42), encoded by GPT2.
- palmitoleoyl-CoA(4-) + 1-acyl-sn-glycerol 3-phosphate (18:1) => CoA + phosphatidate (1-18:1, 2-16:1) in the endoplasmic reticulum membrane. 1-acyl-sn-glycerol-3-phosphate acyltransferase (1-18:1, 2-16:1), ER membrane (EC 2.3.1.23, 2.3.1.51), encoded by ALE1.
- oleoyl-CoA + 1-acyl-sn-glycerol 3-phosphate (18:1) => pmet_r_2339 in the endoplasmic reticulum membrane. 1-acyl-sn-glycerol-3-phosphate acyltransferase (1-18:1, 2-18:1), ER membrane (arm), encoded by SLC1 or ALE1.
- 0.0037037 prot_W0TDL8 [cytoplasm] + pmet_r_2339 [endoplasmic reticulum membrane] => CoA [endoplasmic reticulum membrane] + phosphatidate (1-18:1, 2-18:1) [endoplasmic reticulum membrane]. 1-acyl-sn-glycerol-3-phosphate acyltransferase (1-18:1, 2-18:1), ER membrane (No1), encoded by SLC1.
- 0.0037037 prot_W0TAY5 [cytoplasm] + pmet_r_2339 [endoplasmic reticulum membrane] => CoA [endoplasmic reticulum membrane] + phosphatidate (1-18:1, 2-18:1) [endoplasmic reticulum membrane]. 1-acyl-sn-glycerol-3-phosphate acyltransferase (1-18:1, 2-18:1), ER membrane (No2), encoded by ALE1.
- palmitoleoyl-CoA(4-) + dihydroxyacetone phosphate => CoA + acylglycerone phosphate (16:1) in the endoplasmic reticulum membrane. dihydroxyacetone phosphate acyltransferase (16:1), ER membrane (EC 2.3.1.15, 2.3.1.42), encoded by SCT1 or GPT2.
- oleoyl-CoA + dihydroxyacetone phosphate => CoA + acylglycerone phosphate (18:1) in the endoplasmic reticulum membrane. dihydroxyacetone phosphate acyltransferase (18:1), ER membrane (EC 2.3.1.15, 2.3.1.42), encoded by GPT2.
- glycerol 3-phosphate + palmitoyl-CoA => CoA + 1-acyl-sn-glycerol 3-phosphate (16:0) in the lipid particle. glycerol-3-phosphate acyltransferase (16:0), lipid particle (EC 2.3.1.15, 2.3.1.42), encoded by GPT2.
- oleoyl-CoA + 1-acyl-sn-glycerol 3-phosphate (16:0) => pmet_r_2340 in the lipid particle. 1-acyl-sn-glycerol-3-phosphate acyltransferase (1-16:0, 2-18:1), lipid particle (arm), encoded by SLC1 or TGL4 or TGL5.
- 0.0037037 prot_W0TDL8 [cytoplasm] + pmet_r_2340 [lipid particle] => CoA [lipid particle] + phosphatidate (1-16:0, 2-18:1) [lipid particle]. 1-acyl-sn-glycerol-3-phosphate acyltransferase (1-16:0, 2-18:1), lipid particle (No1), encoded by SLC1.
- pmet_r_2340 [lipid particle] + 1.7738e-06 prot_W0T7F0 [cytoplasm] => CoA [lipid particle] + phosphatidate (1-16:0, 2-18:1) [lipid particle]. 1-acyl-sn-glycerol-3-phosphate acyltransferase (1-16:0, 2-18:1), lipid particle (No2), encoded by TGL4.
- glycerol 3-phosphate + palmitoleoyl-CoA(4-) => CoA + 1-acyl-sn-glycerol 3-phosphate (16:1) in the lipid particle. glycerol-3-phosphate acyltransferase (16:1), lipid particle (EC 2.3.1.15, 2.3.1.42), encoded by GPT2.
- oleoyl-CoA + 1-acyl-sn-glycerol 3-phosphate (16:1) => pmet_r_2341 in the lipid particle. 1-acyl-sn-glycerol-3-phosphate acyltransferase (1-16:1, 2-18:1), lipid particle (arm), encoded by SLC1 or TGL4 or TGL5.
- 0.0037037 prot_W0TDL8 [cytoplasm] + pmet_r_2341 [lipid particle] => CoA [lipid particle] + phosphatidate (1-16:1, 2-18:1) [lipid particle]. 1-acyl-sn-glycerol-3-phosphate acyltransferase (1-16:1, 2-18:1), lipid particle (No1), encoded by SLC1.
- 1.7738e-06 prot_W0T7F0 [cytoplasm] + pmet_r_2341 [lipid particle] => CoA [lipid particle] + phosphatidate (1-16:1, 2-18:1) [lipid particle]. 1-acyl-sn-glycerol-3-phosphate acyltransferase (1-16:1, 2-18:1), lipid particle (No2), encoded by TGL4.
- glycerol 3-phosphate + stearoyl-CoA => CoA + 1-acyl-sn-glycerol 3-phosphate (18:0) in the lipid particle. glycerol-3-phosphate acyltransferase (18:0), lipid particle (EC 2.3.1.15, 2.3.1.42), encoded by GPT2.
- oleoyl-CoA + 1-acyl-sn-glycerol 3-phosphate (18:0) => pmet_r_2342 in the lipid particle. 1-acyl-sn-glycerol-3-phosphate acyltransferase (1-18:0, 2-18:1), lipid particle (arm), encoded by SLC1 or TGL4 or TGL5.
- 0.0037037 prot_W0TDL8 [cytoplasm] + pmet_r_2342 [lipid particle] => CoA [lipid particle] + phosphatidate (1-18:0, 2-18:1) [lipid particle]. 1-acyl-sn-glycerol-3-phosphate acyltransferase (1-18:0, 2-18:1), lipid particle (No1), encoded by SLC1.
- 1.7738e-06 prot_W0T7F0 [cytoplasm] + pmet_r_2342 [lipid particle] => CoA [lipid particle] + phosphatidate (1-18:0, 2-18:1) [lipid particle]. 1-acyl-sn-glycerol-3-phosphate acyltransferase (1-18:0, 2-18:1), lipid particle (No2), encoded by TGL4.
- glycerol 3-phosphate + oleoyl-CoA => CoA + 1-acyl-sn-glycerol 3-phosphate (18:1) in the lipid particle. glycerol-3-phosphate acyltransferase (18:1), lipid particle (EC 2.3.1.15, 2.3.1.42), encoded by GPT2.
- oleoyl-CoA + 1-acyl-sn-glycerol 3-phosphate (18:1) => pmet_r_2343 in the lipid particle. 1-acyl-sn-glycerol-3-phosphate acyltransferase (1-18:1, 2-18:1), lipid particle (arm), encoded by SLC1 or TGL4 or TGL5.
- 0.0037037 prot_W0TDL8 [cytoplasm] + pmet_r_2343 [lipid particle] => CoA [lipid particle] + phosphatidate (1-18:1, 2-18:1) [lipid particle]. 1-acyl-sn-glycerol-3-phosphate acyltransferase (1-18:1, 2-18:1), lipid particle (No1), encoded by SLC1.
- 1.7738e-06 prot_W0T7F0 [cytoplasm] + pmet_r_2343 [lipid particle] => CoA [lipid particle] + phosphatidate (1-18:1, 2-18:1) [lipid particle]. 1-acyl-sn-glycerol-3-phosphate acyltransferase (1-18:1, 2-18:1), lipid particle (No2), encoded by TGL4.
- dihydroxyacetone phosphate + palmitoyl-CoA => CoA + acylglycerone phosphate (16:0) in the lipid particle. dihydroxyacetone phosphate acyltransferase (16:0), lipid particle (EC 2.3.1.15, 2.3.1.42), encoded by GPT2.
- dihydroxyacetone phosphate + palmitoleoyl-CoA(4-) => CoA + acylglycerone phosphate (16:1) in the lipid particle. dihydroxyacetone phosphate acyltransferase (16:1), lipid particle (EC 2.3.1.15, 2.3.1.42), encoded by GPT2.
- dihydroxyacetone phosphate + stearoyl-CoA => CoA + acylglycerone phosphate (18:0) in the lipid particle. dihydroxyacetone phosphate acyltransferase (18:0), lipid particle (EC 2.3.1.15, 2.3.1.42), encoded by GPT2.
- dihydroxyacetone phosphate + oleoyl-CoA => CoA + acylglycerone phosphate (18:1) in the lipid particle. dihydroxyacetone phosphate acyltransferase (18:1), lipid particle (EC 2.3.1.15, 2.3.1.42), encoded by GPT2.
- H2O + 1,2-diacylglycerol 3-diphosphate (1-16:0, 2-16:1) => phosphatidate (1-16:0, 2-16:1) + phosphate + H+ in the vacuolar membrane. DGPP phosphatase (1-16:0, 2-16:1), vacuolar membrane (EC 3.1.3.4, 3.1.3.81), encoded by DPP1.
- phosphatidate (1-16:0, 2-16:1) + H2O => phosphate + diglyceride (1-16:0, 2-16:1) in the vacuolar membrane. PA phosphatase (1-16:0, 2-16:1), vacuolar membrane (EC 3.1.3.4, 3.1.3.81), encoded by DPP1.
- H2O + 1,2-diacylglycerol 3-diphosphate (1-16:1, 2-16:1) => phosphate + phosphatidate (1-16:1, 2-16:1) + H+ in the vacuolar membrane. DGPP phosphatase (1-16:1, 2-16:1), vacuolar membrane (EC 3.1.3.4, 3.1.3.81), encoded by DPP1.
- H2O + phosphatidate (1-16:1, 2-16:1) => phosphate + diglyceride (1-16:1, 2-16:1) in the vacuolar membrane. PA phosphatase (1-16:1, 2-16:1), vacuolar membrane (EC 3.1.3.4, 3.1.3.81), encoded by DPP1.
- H2O + 1,2-diacylglycerol 3-diphosphate (1-18:0, 2-16:1) => phosphate + phosphatidate (1-18:0, 2-16:1) + H+ in the vacuolar membrane. DGPP phosphatase (1-18:0, 2-16:1), vacuolar membrane (EC 3.1.3.4, 3.1.3.81), encoded by DPP1.
- H2O + phosphatidate (1-18:0, 2-16:1) => phosphate + diglyceride (1-18:0, 2-16:1) in the vacuolar membrane. PA phosphatase (1-18:0, 2-16:1), vacuolar membrane (EC 3.1.3.4, 3.1.3.81), encoded by DPP1.
- H2O + 1,2-diacylglycerol 3-diphosphate (1-18:1, 2-16:1) => phosphate + phosphatidate (1-18:1, 2-16:1) + H+ in the vacuolar membrane. DGPP phosphatase (1-18:1, 2-16:1), vacuolar membrane (EC 3.1.3.4, 3.1.3.81), encoded by DPP1.
- H2O + phosphatidate (1-18:1, 2-16:1) => phosphate + diglyceride (1-18:1, 2-16:1) in the vacuolar membrane. PA phosphatase (1-18:1, 2-16:1), vacuolar membrane (EC 3.1.3.4, 3.1.3.81), encoded by DPP1.
- H2O + 1,2-diacylglycerol 3-diphosphate (1-16:0, 2-18:1) => phosphate + phosphatidate (1-16:0, 2-18:1) + H+ in the vacuolar membrane. DGPP phosphatase (1-16:0, 2-18:1), vacuolar membrane (EC 3.1.3.4, 3.1.3.81), encoded by DPP1.
- H2O + phosphatidate (1-16:0, 2-18:1) => phosphate + diglyceride (1-16:0, 2-18:1) in the vacuolar membrane. PA phosphatase (1-16:0, 2-18:1), vacuolar membrane (EC 3.1.3.4, 3.1.3.81), encoded by DPP1.
- H2O + 1,2-diacylglycerol 3-diphosphate (1-16:1, 2-18:1) => phosphate + phosphatidate (1-16:1, 2-18:1) + H+ in the vacuolar membrane. DGPP phosphatase (1-16:1, 2-18:1), vacuolar membrane (EC 3.1.3.4, 3.1.3.81), encoded by DPP1.
- H2O + phosphatidate (1-16:1, 2-18:1) => phosphate + diglyceride (1-16:1, 2-18:1) in the vacuolar membrane. PA phosphatase (1-16:1, 2-18:1), vacuolar membrane (EC 3.1.3.4, 3.1.3.81), encoded by DPP1.
- H2O + 1,2-diacylglycerol 3-diphosphate (1-18:0, 2-18:1) => phosphate + phosphatidate (1-18:0, 2-18:1) + H+ in the vacuolar membrane. DGPP phosphatase (1-18:0, 2-18:1), vacuolar membrane (EC 3.1.3.4, 3.1.3.81), encoded by DPP1.
- H2O + phosphatidate (1-18:0, 2-18:1) => phosphate + diglyceride (1-18:0, 2-18:1) in the vacuolar membrane. PA phosphatase (1-18:0, 2-18:1), vacuolar membrane (EC 3.1.3.4, 3.1.3.81), encoded by DPP1.
- H2O + 1,2-diacylglycerol 3-diphosphate (1-18:1, 2-18:1) => phosphate + phosphatidate (1-18:1, 2-18:1) + H+ in the vacuolar membrane. DGPP phosphatase (1-18:1, 2-18:1), vacuolar membrane (EC 3.1.3.4, 3.1.3.81), encoded by DPP1.
- H2O + phosphatidate (1-18:1, 2-18:1) => phosphate + diglyceride (1-18:1, 2-18:1) in the vacuolar membrane. PA phosphatase (1-18:1, 2-18:1), vacuolar membrane (EC 3.1.3.4, 3.1.3.81), encoded by DPP1.
- H2O + 1-acyl-sn-glycerol 3-phosphate (16:0) => phosphate + 1-monoglyceride (16:0) in the vacuolar membrane. lysoPA phosphatase (16:0), vacuolar membrane (EC 3.1.3.4, 3.1.3.81), encoded by DPP1.
- H2O + 1-acyl-sn-glycerol 3-phosphate (16:1) => phosphate + 1-monoglyceride (16:1) in the vacuolar membrane. lysoPA phosphatase (16:1), vacuolar membrane (EC 3.1.3.4, 3.1.3.81), encoded by DPP1.
- H2O + 1-acyl-sn-glycerol 3-phosphate (18:0) => phosphate + 1-monoglyceride (18:0) in the vacuolar membrane. lysoPA phosphatase (18:0), vacuolar membrane (EC 3.1.3.4, 3.1.3.81), encoded by DPP1.
- H2O + 1-acyl-sn-glycerol 3-phosphate (18:1) => phosphate + 1-monoglyceride (18:1) in the vacuolar membrane. lysoPA phosphatase (18:1), vacuolar membrane (EC 3.1.3.4, 3.1.3.81), encoded by DPP1.
- D-erythrose 4-phosphate [mitochondrion] + H2O [mitochondrion] + phosphoenolpyruvate [mitochondrion] + 2.2769e-06 prot_W0TBD2 [cytoplasm] => 7-phospho-2-dehydro-3-deoxy-D-arabino-heptonic acid [mitochondrion] + phosphate [mitochondrion]. 2-deoxy-D-arabino-heptulosonate 7-phosphate synthetase (No1), encoded by ARO3.
- 2-hexaprenyl-6-methoxyphenol [mitochondrion] + oxygen [mitochondrion] + 1.4029e-05 prot_W0T2F2 [cytoplasm] + 1.4029e-05 prot_W0T302 [cytoplasm] + 1.4029e-05 prot_W0T570 [cytoplasm] + 1.4029e-05 prot_W0T8B8 [cytoplasm] + 1.4029e-05 prot_W0TD47 [cytoplasm] + 1.4029e-05 prot_W0TEV1 [cytoplasm] + 1.4029e-05 prot_W0TGJ8 [cytoplasm] => 2-hexaprenyl-6-methoxy-1,4-benzoquinone [mitochondrion] + H2O [mitochondrion]. 2-hexaprenyl-6-methoxyphenol monooxygenase (No1), encoded by COQ4 and COQ8 and COQ6 and COQ9 and COQ5 and COQ3 and CAT5.
- 2-hexaprenyl-6-methoxy-1,4-benzoquinone [mitochondrion] + S-adenosyl-L-methionine [mitochondrion] + 3.9683e-05 prot_W0T2F2 [cytoplasm] + 3.9683e-05 prot_W0T302 [cytoplasm] + 3.9683e-05 prot_W0T570 [cytoplasm] + 3.9683e-05 prot_W0T8B8 [cytoplasm] + 3.9683e-05 prot_W0TD47 [cytoplasm] + 3.9683e-05 prot_W0TEV1 [cytoplasm] + 3.9683e-05 prot_W0TGJ8 [cytoplasm] => 2-hexaprenyl-6-methoxy-3-methyl-1,4-benzoquinone [mitochondrion] + H+ [mitochondrion] + S-adenosyl-L-homocysteine [mitochondrion]. 2-hexaprenyl-6-methoxy-1,4-benzoquinone methyltransferase (No1), encoded by COQ4 and COQ8 and COQ6 and COQ9 and COQ5 and COQ3 and CAT5.
- 2-hexaprenyl-6-methoxy-3-methyl-1,4-benzoquinone [mitochondrion] + H+ [mitochondrion] + NADH [mitochondrion] + oxygen [mitochondrion] + 0.00020425 prot_W0T2F2 [cytoplasm] + 0.00020425 prot_W0T302 [cytoplasm] + 0.00020425 prot_W0T570 [cytoplasm] + 0.00020425 prot_W0T8B8 [cytoplasm] + 0.00020425 prot_W0TD47 [cytoplasm] + 0.00020425 prot_W0TEV1 [cytoplasm] + 0.00020425 prot_W0TGJ8 [cytoplasm] => 2-hexaprenyl-5-hydroxy-6-methoxy-3-methyl-1,4-benzoquinone [mitochondrion] + H2O [mitochondrion] + NAD [mitochondrion]. quinone oxidoreductase (No1), encoded by COQ4 and COQ8 and COQ6 and COQ9 and COQ5 and COQ3 and CAT5.
- 2-hexaprenyl-5-hydroxy-6-methoxy-3-methyl-1,4-benzoquinone [mitochondrion] + H+ [mitochondrion] + S-adenosyl-L-methionine [mitochondrion] + 3.9683e-05 prot_W0T2F2 [cytoplasm] + 3.9683e-05 prot_W0T302 [cytoplasm] + 3.9683e-05 prot_W0T570 [cytoplasm] + 3.9683e-05 prot_W0T8B8 [cytoplasm] + 3.9683e-05 prot_W0TD47 [cytoplasm] + 3.9683e-05 prot_W0TEV1 [cytoplasm] + 3.9683e-05 prot_W0TGJ8 [cytoplasm] => S-adenosyl-L-homocysteine [mitochondrion] + ubiquinol-6 [mitochondrion]. hexaprenyldihydroxybenzoate methyltransferase (No1), encoded by COQ4 and COQ8 and COQ6 and COQ9 and COQ5 and COQ3 and CAT5.
- (2S)-2-isopropyl-3-oxosuccinate [mitochondrion] + H+ [mitochondrion] + 2.2474e-07 prot_W0T5N8 [cytoplasm] => 4-methyl-2-oxopentanoate [mitochondrion] + CO2 [mitochondrion]. 2-oxo-4-methyl-3-carboxypentanoate decarboxylation (No1), encoded by BAT1.
- AMP + ATP => pmet_r_0148 in the cytoplasm. adenylate kinase (arm), encoded by FAP7 or ADK1.
- pmet_r_0148 + 5.5556e-06 prot_W0TDU0 => 2 ADP in the cytoplasm. adenylate kinase (No1), encoded by FAP7.
- pmet_r_0148 + 5.5556e-06 prot_W0T6D1 => 2 ADP in the cytoplasm. adenylate kinase (No2), encoded by ADK1.
- H+ + NADH + phenylacetaldehyde + 8.0515e-06 prot_W0TFU0 => 2-phenylethanol + NAD in the cytoplasm. aldehyde dehydrogenase (2-phenylethanol, NAD) (No1), encoded by SFA1.
- 2 hydrogen peroxide + 3.268e-10 prot_W0TDD2 => 2 H2O + oxygen in the cytoplasm. catalase (No1), encoded by CTT1.
- formaldehyde + glutathione + NAD + 0.0010404 prot_W0TFU0 => H+ + NADH + S-formylglutathione in the cytoplasm. formaldehyde dehydrogenase (No1), encoded by SFA1.
- glycogen + phosphate + 5.5006e-06 prot_W0T9E2 => D-glucose 1-phosphate in the cytoplasm. glycogen phosphorylase (No1), encoded by GPH1.
- ATP + D-fructose + 4.9781e-06 prot_W0TF55 => ADP + D-fructose 6-phosphate + H+ in the cytoplasm. hexokinase (D-fructose:ATP) (No1), encoded by HXK2.
- ATP + D-mannose + 4.9781e-06 prot_W0TF55 => ADP + D-mannose 6-phosphate + H+ in the cytoplasm. hexokinase (D-mannose:ATP) (No1), encoded by HXK2.
- 1-pyrroline-3-hydroxy-5-carboxylic acid + 2 H+ + NADPH + 4.0026e-07 prot_W0TED6 => L-proline + NADP(+) in the cytoplasm. L-hydroxyproline reductase (NADP) (No1), encoded by PRO3.
- L-threonine [mitochondrion] + 9.6787e-07 prot_W0TDS0 [cytoplasm] => 2-oxobutanoate [mitochondrion] + ammonium [mitochondrion]. L-threonine deaminase (No1), encoded by ILV1.
- (S)-2,3-epoxysqualene + 7.6947e-07 prot_W0T9Z7 => lanosterol in the cytoplasm. lanosterol synthase (No1), encoded by ERG7.
- 2 H+ + lanosterol + 3 NADPH + 3 oxygen + 8.1699e-05 prot_W0T800 + 8.1699e-05 prot_W0TA79 => 4,4-dimethyl-5alpha-cholesta-8,14,24-trien-3beta-ol + formate + 4 H2O + 3 NADP(+) in the cytoplasm. cytochrome P450 lanosterol 14-alpha-demethylase (NADP) (No1), encoded by ERG11 and NCP1.
- 4,4-dimethyl-5alpha-cholesta-8,14,24-trien-3beta-ol + H+ + NADPH => 14-demethyllanosterol + NADP(+) in the cytoplasm. C-14 sterol reductase (EC 1.3.1.70), encoded by ERG24.
- ATP + dADP + 1.0522e-06 prot_W0T4F5 => ADP + dATP in the cytoplasm. nucleoside diphosphate kinase (No1), encoded by YNK1.
- ATP + dCDP + 1.0522e-06 prot_W0T4F5 => ADP + dCTP in the cytoplasm. nucleoside diphosphate kinase (No1), encoded by YNK1.
- ATP + dGDP + 1.0522e-06 prot_W0T4F5 => ADP + dGTP in the cytoplasm. nucleoside diphosphate kinase (No1), encoded by YNK1.
- ATP + dTDP + 2.0886e-05 prot_W0T4F5 => ADP + dTTP in the cytoplasm. nucleoside diphosphate kinase (No1), encoded by YNK1.
- ATP + GDP + 1.0522e-06 prot_W0T4F5 => ADP + GTP in the cytoplasm. nucleoside diphosphate kinase (No1), encoded by YNK1.
- ATP + IDP + 1.0522e-06 prot_W0T4F5 => ADP + ITP in the cytoplasm. nucleoside diphosphate kinase (No1), encoded by YNK1.
- ATP + UDP + 1.0522e-06 prot_W0T4F5 => ADP + UTP in the cytoplasm. nucleoside-diphosphate kinase (ATP:UDP) (No1), encoded by YNK1.
- 2 5-aminolevulinate + 1.7253e-05 prot_W0T6R3 => H+ + 2 H2O + porphobilinogen in the cytoplasm. porphobilinogen synthase (No1), encoded by HEM2.
- H2O + 4 porphobilinogen => 4 ammonium + preuroporphyrinogen in the cytoplasm. hydroxymethylbilane synthase (EC 2.5.1.61), encoded by HEM3.
- preuroporphyrinogen => H2O + uroporphyrinogen III in the cytoplasm. uroporphyrinogen-III synthase (EC 4.2.1.75), encoded by HEM4.
- 4 H+ + uroporphyrinogen III + 0.00087627 prot_W0T965 => 4 CO2 + coproporphyrinogen III in the cytoplasm. uroporphyrinogen decarboxylase (uroporphyrinogen III) (No1), encoded by HEM12.
- coproporphyrinogen III + 2 H+ + oxygen => 2 CO2 + 2 H2O + protoporphyrinogen in the cytoplasm. coproporphyrinogen oxidase (O2 required) (EC 1.3.3.3), encoded by HEM13.
- FAD [mitochondrion] + L-proline [mitochondrion] + 8.2919e-06 prot_W0TBY7 [cytoplasm] => 1-pyrroline-5-carboxylate [mitochondrion] + FADH2 [mitochondrion]. proline oxidase (NAD) (No1), encoded by PUT1.
- 3 oxygen [mitochondrion] + 2 protoporphyrinogen [mitochondrion] + 4.6296e-05 prot_W0TH65 [cytoplasm] => 6 H2O [mitochondrion] + 2 protoporphyrin [mitochondrion]. protoporphyrinogen oxidase (No1), encoded by HEM14.
- iron(2+) [mitochondrion] + protoporphyrin [mitochondrion] + 0.00092593 prot_W0T997 [cytoplasm] => ferroheme b [mitochondrion] + 2 H+ [mitochondrion]. ferrochelatase (No1), encoded by HEM15.
- farnesyl diphosphate [mitochondrion] + ferroheme b [mitochondrion] + H2O [mitochondrion] + 8.4175e-05 prot_W0T9N5 [cytoplasm] => diphosphate [mitochondrion] + heme o [mitochondrion]. Heme O synthase (No1), encoded by COX10.
- nicotinamide ribose + phosphate + 4.9603e-06 prot_W0T7Y2 + 4.9603e-06 prot_W0T754 + 4.9603e-06 prot_W0TEM5 => alpha-D-ribose 1-phosphate(2-) + H+ + nicotinamide in the cytoplasm. purine-nucleoside phosphorylase (No1), encoded by URH1 and MEU1 and PNP1.
- 1-pyrroline-5-carboxylate + 2 H+ + NADPH + 4.0026e-07 prot_W0TED6 => L-proline + NADP(+) in the cytoplasm. pyrroline-5-carboxylate reductase (No1), encoded by PRO3.
- 3-hexaprenyl-4,5-dihydroxybenzoic acid [mitochondrion] + S-adenosyl-L-methionine [mitochondrion] + 3.9683e-05 prot_W0T2F2 [cytoplasm] + 3.9683e-05 prot_W0T302 [cytoplasm] + 3.9683e-05 prot_W0T570 [cytoplasm] + 3.9683e-05 prot_W0T8B8 [cytoplasm] + 3.9683e-05 prot_W0TD47 [cytoplasm] + 3.9683e-05 prot_W0TEV1 [cytoplasm] + 3.9683e-05 prot_W0TGJ8 [cytoplasm] => 3-hexaprenyl-4-hydroxy-5-methoxybenzoic acid [mitochondrion] + H+ [mitochondrion] + S-adenosyl-L-homocysteine [mitochondrion]. S-adenosyl-L-methionine:3-hexaprenyl-4,5-dihydroxylate O-methyltransferase (No1), encoded by COQ4 and COQ8 and COQ6 and COQ9 and COQ5 and COQ3 and CAT5.
- 5,10-methenyl-THF [mitochondrion] + H2O [mitochondrion] + 3.0899e-07 prot_W0TBW1 [cytoplasm] + 3.0899e-07 prot_W0TCR3 [cytoplasm] + 3.0899e-07 prot_W0TD64 [cytoplasm] + 3.0899e-07 prot_W0TFW6 [cytoplasm] => 5-formyltetrahydrofolic acid [mitochondrion] + H+ [mitochondrion]. tetrahydrofolate aminomethyltransferase (No1), encoded by GCV3 and GCV1 and LPD1 and GCV2.
- H+ [endoplasmic reticulum membrane] + 3-oxotetradecanoyl-CoA [endoplasmic reticulum membrane] + NADPH [endoplasmic reticulum membrane] + 7.5689e-05 prot_W0T7P9 [cytoplasm] => NADP(+) [endoplasmic reticulum membrane] + (S)-3-hydroxytetradecanoyl-CoA [endoplasmic reticulum membrane]. B-ketoacyl-CoA reductase ((S)-3-hydroxytetradecanoyl-CoA) (No1), encoded by IFA38.
- (S)-3-hydroxytetradecanoyl-CoA [endoplasmic reticulum membrane] + 1.382e-10 prot_W0T8S9 [cytoplasm] => H2O [endoplasmic reticulum membrane] + trans-tetradec-2-enoyl-CoA [endoplasmic reticulum membrane]. B-hydroxyacyl-CoA dehydratase (trans-tetradec-2-enoyl-CoA) (No1), encoded by PHS1.
- H+ + NADPH + trans-tetradec-2-enoyl-CoA => myristoyl-CoA + NADP(+) in the endoplasmic reticulum membrane. trans-2-enoyl-CoA reductase (n-C14:0CoA) (EC 1.3.1.93), encoded by TSC13.
- H2O [endoplasmic reticulum membrane] + trans-tetradec-2-enoyl-CoA [endoplasmic reticulum membrane] + 1.382e-10 prot_W0T8S9 [cytoplasm] => (S)-3-hydroxytetradecanoyl-CoA [endoplasmic reticulum membrane]. B-hydroxyacyl-CoA dehydratase (trans-tetradec-2-enoyl-CoA) (reversible) (No1), encoded by PHS1.
- H+ [endoplasmic reticulum membrane] + 3-oxopalmitoyl-CoA [endoplasmic reticulum membrane] + NADPH [endoplasmic reticulum membrane] + 7.5689e-05 prot_W0T7P9 [cytoplasm] => NADP(+) [endoplasmic reticulum membrane] + (S)-3-hydroxypalmitoyl-CoA [endoplasmic reticulum membrane]. B-ketoacyl-CoA reductase ((S)-3-hydroxypalmitoyl-CoA) (No1), encoded by IFA38.
- (S)-3-hydroxypalmitoyl-CoA [endoplasmic reticulum membrane] + 1.382e-10 prot_W0T8S9 [cytoplasm] => H2O [endoplasmic reticulum membrane] + trans-hexadec-2-enoyl-CoA [endoplasmic reticulum membrane]. B-hydroxyacyl-CoA dehydratase (trans-hexadec-2-enoyl-CoA) (No1), encoded by PHS1.
- H+ + NADPH + trans-hexadec-2-enoyl-CoA => palmitoyl-CoA + NADP(+) in the endoplasmic reticulum membrane. trans-2-enoyl-CoA reductase (n-C16:0CoA) (EC 1.3.1.93), encoded by TSC13.
- palmitoyl-CoA + glycerol 3-phosphate => CoA + 1-acyl-sn-glycerol 3-phosphate (16:0) in the endoplasmic reticulum membrane. glycerol-3-phosphate acyltransferase (16:0), ER membrane (EC 2.3.1.15, 2.3.1.42), encoded by SCT1 or GPT2.
- palmitoleoyl-CoA(4-) + 1-acyl-sn-glycerol 3-phosphate (16:0) => CoA + phosphatidate (1-16:0, 2-16:1) in the endoplasmic reticulum membrane. 1-acyl-sn-glycerol-3-phosphate acyltransferase (1-16:0, 2-16:1), ER membrane (EC 2.3.1.23, 2.3.1.51), encoded by ALE1.
- oleoyl-CoA + 1-acyl-sn-glycerol 3-phosphate (16:0) => pmet_r_2333 in the endoplasmic reticulum membrane. 1-acyl-sn-glycerol-3-phosphate acyltransferase (1-16:0, 2-18:1), ER membrane (arm), encoded by SLC1 or ALE1.
- pmet_r_2333 [endoplasmic reticulum membrane] + 0.0037037 prot_W0TDL8 [cytoplasm] => CoA [endoplasmic reticulum membrane] + phosphatidate (1-16:0, 2-18:1) [endoplasmic reticulum membrane]. 1-acyl-sn-glycerol-3-phosphate acyltransferase (1-16:0, 2-18:1), ER membrane (No1), encoded by SLC1.
- pmet_r_2333 [endoplasmic reticulum membrane] + 0.0037037 prot_W0TAY5 [cytoplasm] => CoA [endoplasmic reticulum membrane] + phosphatidate (1-16:0, 2-18:1) [endoplasmic reticulum membrane]. 1-acyl-sn-glycerol-3-phosphate acyltransferase (1-16:0, 2-18:1), ER membrane (No2), encoded by ALE1.
- palmitoyl-CoA + dihydroxyacetone phosphate => CoA + acylglycerone phosphate (16:0) in the endoplasmic reticulum membrane. dihydroxyacetone phosphate acyltransferase (16:0), ER membrane (EC 2.3.1.15, 2.3.1.42), encoded by SCT1 or GPT2.
- malonyl-CoA [endoplasmic reticulum membrane] + H+ [endoplasmic reticulum membrane] + palmitoyl-CoA [endoplasmic reticulum membrane] + 0.00010288 prot_W0T4N5 [cytoplasm] => CO2 [endoplasmic reticulum membrane] + CoA [endoplasmic reticulum membrane] + 3-oxooctadecanoyl-CoA [endoplasmic reticulum membrane]. elongase II (3-oxooctadecanoyl-CoA) (No1), encoded by ELO2.
- H+ [endoplasmic reticulum membrane] + 3-oxooctadecanoyl-CoA [endoplasmic reticulum membrane] + NADPH [endoplasmic reticulum membrane] + 7.5689e-05 prot_W0T7P9 [cytoplasm] => NADP(+) [endoplasmic reticulum membrane] + 3-hydroxyoctadecanoyl-CoA [endoplasmic reticulum membrane]. B-ketoacyl-CoA reductase (3-hydroxyoctadecanoyl-CoA) (No1), encoded by IFA38.
- 3-hydroxyoctadecanoyl-CoA [endoplasmic reticulum membrane] + 1.382e-10 prot_W0T8S9 [cytoplasm] => H2O [endoplasmic reticulum membrane] + trans-octadec-2-enoyl-CoA [endoplasmic reticulum membrane]. B-hydroxyacyl-CoA dehydratase (trans-octadec-2-enoyl-CoA) (No1), encoded by PHS1.
- H+ + NADPH + trans-octadec-2-enoyl-CoA => stearoyl-CoA + NADP(+) in the endoplasmic reticulum membrane. trans-2-enoyl-CoA reductase (n-C18:0CoA) (EC 1.3.1.93), encoded by TSC13.
- stearoyl-CoA + glycerol 3-phosphate => CoA + 1-acyl-sn-glycerol 3-phosphate (18:0) in the endoplasmic reticulum membrane. glycerol-3-phosphate acyltransferase (18:0), ER membrane (EC 2.3.1.15, 2.3.1.42), encoded by GPT2.
- palmitoleoyl-CoA(4-) + 1-acyl-sn-glycerol 3-phosphate (18:0) => CoA + phosphatidate (1-18:0, 2-16:1) in the endoplasmic reticulum membrane. 1-acyl-sn-glycerol-3-phosphate acyltransferase (1-18:0, 2-16:1), ER membrane (EC 2.3.1.23, 2.3.1.51), encoded by ALE1.
- oleoyl-CoA + 1-acyl-sn-glycerol 3-phosphate (18:0) => pmet_r_2337 in the endoplasmic reticulum membrane. 1-acyl-sn-glycerol-3-phosphate acyltransferase (1-18:0, 2-18:1), ER membrane (arm), encoded by SLC1 or ALE1.
- 0.0037037 prot_W0TDL8 [cytoplasm] + pmet_r_2337 [endoplasmic reticulum membrane] => CoA [endoplasmic reticulum membrane] + phosphatidate (1-18:0, 2-18:1) [endoplasmic reticulum membrane]. 1-acyl-sn-glycerol-3-phosphate acyltransferase (1-18:0, 2-18:1), ER membrane (No1), encoded by SLC1.
- 0.0037037 prot_W0TAY5 [cytoplasm] + pmet_r_2337 [endoplasmic reticulum membrane] => CoA [endoplasmic reticulum membrane] + phosphatidate (1-18:0, 2-18:1) [endoplasmic reticulum membrane]. 1-acyl-sn-glycerol-3-phosphate acyltransferase (1-18:0, 2-18:1), ER membrane (No2), encoded by ALE1.
- stearoyl-CoA + dihydroxyacetone phosphate => CoA + acylglycerone phosphate (18:0) in the endoplasmic reticulum membrane. dihydroxyacetone phosphate acyltransferase (18:0), ER membrane (EC 2.3.1.15, 2.3.1.42), encoded by GPT2.
- malonyl-CoA + H+ + stearoyl-CoA => pmet_r_2157 in the endoplasmic reticulum membrane. elongase II or III (3-oxoicosanoyl-CoA) (arm), encoded by ELO2 or ELO3.
- 0.00010288 prot_W0T4N5 [cytoplasm] + pmet_r_2157 [endoplasmic reticulum membrane] => CO2 [endoplasmic reticulum membrane] + CoA [endoplasmic reticulum membrane] + 3-oxoicosanoyl-CoA [endoplasmic reticulum membrane]. elongase II or III (3-oxoicosanoyl-CoA) (No1), encoded by ELO2.
- H+ [endoplasmic reticulum membrane] + 3-oxoicosanoyl-CoA [endoplasmic reticulum membrane] + NADPH [endoplasmic reticulum membrane] + 7.5689e-05 prot_W0T7P9 [cytoplasm] => NADP(+) [endoplasmic reticulum membrane] + 3-hydroxyicosanoyl-CoA [endoplasmic reticulum membrane]. B-ketoacyl-CoA reductase (3-hydroxyicosanoyl-CoA) (No1), encoded by IFA38.
- 3-hydroxyicosanoyl-CoA [endoplasmic reticulum membrane] + 1.382e-10 prot_W0T8S9 [cytoplasm] => H2O [endoplasmic reticulum membrane] + trans-icos-2-enoyl-CoA [endoplasmic reticulum membrane]. B-hydroxyacyl-CoA dehydratase (trans-icos-2-enoyl-CoA) (No1), encoded by PHS1.
- H+ + NADPH + trans-icos-2-enoyl-CoA => icosanoyl-CoA + NADP(+) in the endoplasmic reticulum membrane. trans-2-enoyl-CoA reductase (n-C20:0CoA) (EC 1.3.1.93), encoded by TSC13.
- malonyl-CoA + H+ + icosanoyl-CoA => pmet_r_2158 in the endoplasmic reticulum membrane. elongase II or III (3-oxodocosanoyl-CoA) (arm), encoded by ELO2 or ELO3.
- 0.00010288 prot_W0T4N5 [cytoplasm] + pmet_r_2158 [endoplasmic reticulum membrane] => CO2 [endoplasmic reticulum membrane] + CoA [endoplasmic reticulum membrane] + 3-oxodocosanoyl-CoA [endoplasmic reticulum membrane]. elongase II or III (3-oxodocosanoyl-CoA) (No1), encoded by ELO2.
- H+ [endoplasmic reticulum membrane] + 3-oxodocosanoyl-CoA [endoplasmic reticulum membrane] + NADPH [endoplasmic reticulum membrane] + 7.5689e-05 prot_W0T7P9 [cytoplasm] => NADP(+) [endoplasmic reticulum membrane] + 3-hydroxydocosanoyl-CoA [endoplasmic reticulum membrane]. B-ketoacyl-CoA reductase (3-hydroxydocosanoyl-CoA) (No1), encoded by IFA38.
- 3-hydroxydocosanoyl-CoA [endoplasmic reticulum membrane] + 1.382e-10 prot_W0T8S9 [cytoplasm] => H2O [endoplasmic reticulum membrane] + trans-docos-2-enoyl-CoA [endoplasmic reticulum membrane]. B-hydroxyacyl-CoA dehydratase (trans-docos-2-enoyl-CoA) (No1), encoded by PHS1.
- H+ + NADPH + trans-docos-2-enoyl-CoA => docosanoyl-CoA + NADP(+) in the endoplasmic reticulum membrane. trans-2-enoyl-CoA reductase (n-C22:0CoA) (EC 1.3.1.93), encoded by TSC13.
- malonyl-CoA + H+ + docosanoyl-CoA => pmet_r_2159 in the endoplasmic reticulum membrane. elongase II or III (3-oxotetracosanoyl-CoA) (arm), encoded by ELO2 or ELO3.
- 0.00010288 prot_W0T4N5 [cytoplasm] + pmet_r_2159 [endoplasmic reticulum membrane] => CO2 [endoplasmic reticulum membrane] + CoA [endoplasmic reticulum membrane] + 3-oxotetracosanoyl-CoA [endoplasmic reticulum membrane]. elongase II or III (3-oxotetracosanoyl-CoA) (No1), encoded by ELO2.
- H+ [endoplasmic reticulum membrane] + 3-oxotetracosanoyl-CoA [endoplasmic reticulum membrane] + NADPH [endoplasmic reticulum membrane] + 7.5689e-05 prot_W0T7P9 [cytoplasm] => NADP(+) [endoplasmic reticulum membrane] + 3-hydroxytetracosanoyl-CoA [endoplasmic reticulum membrane]. B-ketoacyl-CoA reductase (3-hydroxytetracosanoyl-CoA) (No1), encoded by IFA38.
- 3-hydroxytetracosanoyl-CoA [endoplasmic reticulum membrane] + 1.382e-10 prot_W0T8S9 [cytoplasm] => H2O [endoplasmic reticulum membrane] + trans-tetracos-2-enoyl-CoA [endoplasmic reticulum membrane]. B-hydroxyacyl-CoA dehydratase (trans-tetracos-2-enoyl-CoA) (No1), encoded by PHS1.
- H+ + NADPH + trans-tetracos-2-enoyl-CoA => tetracosanoyl-CoA + NADP(+) in the endoplasmic reticulum membrane. trans-2-enoyl-CoA reductase (n-C24:0CoA) (EC 1.3.1.93), encoded by TSC13.
- malonyl-CoA [endoplasmic reticulum membrane] + H+ [endoplasmic reticulum membrane] + tetracosanoyl-CoA [endoplasmic reticulum membrane] + 0.00010288 prot_W0TBZ3 [cytoplasm] => CO2 [endoplasmic reticulum membrane] + CoA [endoplasmic reticulum membrane] + 3-oxohexacosanoyl-CoA [endoplasmic reticulum membrane]. elongase III (3-oxohexacosanoyl-CoA) (No1), encoded by ELO3.
- H+ [endoplasmic reticulum membrane] + 3-oxohexacosanoyl-CoA [endoplasmic reticulum membrane] + NADPH [endoplasmic reticulum membrane] + 7.5689e-05 prot_W0T7P9 [cytoplasm] => NADP(+) [endoplasmic reticulum membrane] + (S)-3-hydroxyhexacosanoyl-CoA [endoplasmic reticulum membrane]. B-ketoacyl-CoA reductase ((S)-3-hydroxyhexacosanoyl-CoA) (No1), encoded by IFA38.
- (S)-3-hydroxyhexacosanoyl-CoA [endoplasmic reticulum membrane] + 1.382e-10 prot_W0T8S9 [cytoplasm] => H2O [endoplasmic reticulum membrane] + trans-hexacos-2-enoyl-CoA [endoplasmic reticulum membrane]. B-hydroxyacyl-CoA dehydratase (trans-hexacos-2-enoyl-CoA) (No1), encoded by PHS1.
- H+ + NADPH + trans-hexacos-2-enoyl-CoA => NADP(+) + hexacosanoyl-CoA in the endoplasmic reticulum membrane. trans-2-enoyl-CoA reductase (n-C26:0CoA) (EC 1.3.1.93), encoded by TSC13.
- H2O [endoplasmic reticulum membrane] + trans-hexacos-2-enoyl-CoA [endoplasmic reticulum membrane] + 1.382e-10 prot_W0T8S9 [cytoplasm] => (S)-3-hydroxyhexacosanoyl-CoA [endoplasmic reticulum membrane]. B-hydroxyacyl-CoA dehydratase (trans-hexacos-2-enoyl-CoA) (reversible) (No1), encoded by PHS1.
- H2O [endoplasmic reticulum membrane] + trans-tetracos-2-enoyl-CoA [endoplasmic reticulum membrane] + 1.382e-10 prot_W0T8S9 [cytoplasm] => 3-hydroxytetracosanoyl-CoA [endoplasmic reticulum membrane]. B-hydroxyacyl-CoA dehydratase (trans-tetracos-2-enoyl-CoA) (reversible) (No1), encoded by PHS1.

Subsystem: Biosynthesis of secondary metabolites